One subsystem of Path2Models BMID000000141944, a genome-scale metabolic model of Magnaporthe oryzae (strain 70-15 / ATCC MYA-4617 / FGSC 8958): 2 reactions and 3 genes.
The model assigns no subsystems; reactions are grouped by the KEGG pathway of their KEGG reaction, so a group may be only a fragment of its pathway. Arrows are two-way because the pipeline did not curate directions.

1. R06885, EC 4.2.1.-
   H2O + 4,4'-dihydroxy-alpha-methylstilbene <-> 1,2-bis(4-hydroxyphenyl)propan-2-ol  (intracellular)
   Genes: MGG_09718

2. R06883, EC 1.14.-.-
   H2O + 1,2-bis(4-hydroxyphenyl)propan-2-ol + NAD(+) <-> H(+) + NADH(2-) + bisphenol A + dioxygen  (intracellular)
   Genes: MGG_03828 or MGG_12423

Genes: MGG_03828, MGG_12423, MGG_09718

Subsystem: Bisphenol degradation